Citric Acid Cycle in Fictibacillus gelatini DSM 15865
Subsystem of EMBL GEMs Fictibacillus gelatini DSM 15865, a genome-scale metabolic model of Fictibacillus gelatini DSM 15865. It holds 9 reactions and 16 genes.
The model file names no subsystems; reactions are grouped by the subsystem or pathway that their identifiers have in BiGG, VMH, KEGG or MetaCyc, so a group may be only a fragment of its pathway.

reaction | equation | compartment | EC | gene rule | PMID
FUM: Fumarase | Fumarate + H2O ⇌ L-Malate | cytosol | 4.2.1.2 | WP_026676693.1 or WP_026679105.1 | -
MDH: Malate dehydrogenase | L-Malate + Nicotinamide adenine dinucleotide ⇌ H+ + Nicotinamide adenine dinucleotide - reduced + Oxaloacetate | cytosol | 1.1.1.37 | WP_026676563.1 | -
CS: Citrate synthase | Acetyl-CoA + H2O + Oxaloacetate → Citrate + Coenzyme A + H+ | cytosol | 2.3.3.3 | WP_026676565.1 or WP_026677429.1 | -
ACONT: Aconitase | Citrate ⇌ Isocitrate | cytosol | 4.2.1.3 | WP_026677752.1 | -
ICDHyr: Isocitrate dehydrogenase (NADP) | Isocitrate + Nicotinamide adenine dinucleotide phosphate ⇌ 2-Oxoglutarate + CO2 + Nicotinamide adenine dinucleotide phosphate - reduced | cytosol | 1.1.1.42 | WP_026676564.1 | -
AKGDH: 2-Oxogluterate dehydrogenase | 2-Oxoglutarate + Coenzyme A + Nicotinamide adenine dinucleotide → CO2 + Nicotinamide adenine dinucleotide - reduced + Succinyl-CoA | cytosol | 2.3.1.61 | WP_026676023.1 and WP_026679360.1 and WP_035351948.1 | -
SUCOAS: Succinyl-CoA synthetase (ADP-forming) | ATP + Coenzyme A + Succinate ⇌ ADP + Phosphate + Succinyl-CoA | cytosol | 6.2.1.5 | WP_026675888.1 and WP_026675889.1 | -
MDH2: Malate dehydrogenase (ubiquinone 8 as acceptor) | L-Malate + Ubiquinone-8 → Oxaloacetate + Ubiquinol-8 | cytosol | - | WP_026678615.1 | -
SUCD1: Succinate dehydrogenase | Flavin adenine dinucleotide reduced + Fumarate → Flavin adenine dinucleotide oxidized + Succinate | cytosol | 1.3.5.1 | WP_026676500.1 and WP_026676501.1 and WP_026676502.1 | -